Glycine, serine and threonine metabolism - Brassica napus (rape)
KEGG pathway bna00260
Organism: Brassica napus (rape) (Eukaryotes > Plants > Eudicots > Mustard family)
The steps and any description are KEGG's general ones. This genome's genes are matched to them by orthology.
Class: Metabolism > Amino acid metabolism

Threonine biosynthesis, aspartate => homoserine => threonine (module M00018, complete in this genome):
(1) L-Aspartate => 4-Phospho-L-aspartate. ATP + L-Aspartate <=> ADP + 4-Phospho-L-aspartate (R00480, EC 2.7.2.4). Catalysed by aspartate kinase: 106430889, 106431327, 106372306, 106384079, 106407128, 106411376, 106420829, 111215620, 111201493; bifunctional aspartokinase / homoserine dehydrogenase 1: 106365919, 106349173, 106354754, 106366709, 106437630, 111198129.
(2) 4-Phospho-L-aspartate => L-Aspartate 4-semialdehyde. L-Aspartate 4-semialdehyde + Orthophosphate + NADP+ <=> 4-Phospho-L-aspartate + NADPH + H+ (R02291, EC 1.2.1.11). Catalysed by aspartate-semialdehyde dehydrogenase: 106346612, 106346614, 106362122, 106431070, 106382317, 106402271, 111205456.
(3) L-Aspartate 4-semialdehyde <=> L-Homoserine. L-Homoserine + NAD+ <=> L-Aspartate 4-semialdehyde + NADH + H+ (R01773, EC 1.1.1.3). Catalysed by bifunctional aspartokinase / homoserine dehydrogenase 1: 106365919, 106349173, 106354754, 106366709, 106437630, 111198129. Alternatively: L-Homoserine + NADP+ <=> L-Aspartate 4-semialdehyde + NADPH + H+ (R01775, EC 1.1.1.3). Catalysed by bifunctional aspartokinase / homoserine dehydrogenase 1: 106365919, 106349173, 106354754, 106366709, 106437630, 111198129.
(4) L-Homoserine => O-Phospho-L-homoserine. ATP + L-Homoserine <=> ADP + O-Phospho-L-homoserine (R01771, EC 2.7.1.39). Catalysed by homoserine kinase: 106358828, 106447160, 106382058, 106396888, 106400805.
(5) O-Phospho-L-homoserine => L-Threonine. O-Phospho-L-homoserine + H2O <=> L-Threonine + Orthophosphate (R01466, EC 4.2.3.1). Catalysed by threonine synthase: 106361160, 106436352, 106375529, 106381286, 106388466, 106390072, 106397113, 106418158.

Serine biosynthesis, glycerate-3P => serine (module M00020, complete in this genome):
(1) 3-Phospho-D-glycerate <=> 3-Phosphonooxypyruvate. 3-Phospho-D-glycerate + NAD+ <=> 3-Phosphonooxypyruvate + NADH + H+ (R01513, EC 1.1.1.95). Catalysed by D-3-phosphoglycerate dehydrogenase / 2-oxoglutarate reductase: 106361038, 106361060, 106357431, 106358583, 106380661, 106387631, 106390188, 106391531, 106393967, 106424462, 106441132, 111207119, 111204546, 111207771.
(2) 3-Phosphonooxypyruvate <=> O-Phospho-L-serine. O-Phospho-L-serine + 2-Oxoglutarate <=> 3-Phosphonooxypyruvate + L-Glutamate (R04173, EC 2.6.1.52). Catalysed by phosphoserine aminotransferase: 106348214, 106366377, 106436619, 106401135, 106361282.
(3) O-Phospho-L-serine => L-Serine. O-Phospho-L-serine + H2O <=> L-Serine + Orthophosphate (R00582, EC 3.1.3.3). Catalysed by phosphoserine phosphatase: 106361984, 106346918, 106387677, 106427145.

Betaine biosynthesis, choline => betaine (module M00555, complete in this genome):
(1) Choline => Betaine aldehyde. Choline + Oxygen + 2 Reduced ferredoxin + 2 H+ <=> Betaine aldehyde + 2 H2O + 2 Oxidized ferredoxin (R07409, EC 1.14.15.7). Catalysed by choline monooxygenase: 106441014, 106409283.
(2) Betaine aldehyde => Betaine. Betaine aldehyde + NAD+ + H2O <=> Betaine + NADH + 2 H+ (R02565, EC 1.2.1.8). Catalysed by betaine-aldehyde dehydrogenase: 106353651, 106445261, 106387246, 111197918; aldehyde dehydrogenase family 7 member A1: 106377328, 106443300. Alternatively: Betaine aldehyde + NADP+ + H2O <=> Betaine + NADPH + 2 H+ (R02566, EC 1.2.1.8). Catalysed by betaine-aldehyde dehydrogenase: 106353651, 106445261, 106387246, 111197918; aldehyde dehydrogenase family 7 member A1: 106377328, 106443300.

Glycine cleavage system (module M00621, complete in this genome):
(1) Glycine + Lipoylprotein <=> [Protein]-S8-aminomethyldihydrolipoyllysine + CO2 (R03425, EC 1.4.4.2). Catalysed by glycine cleavage system P protein (glycine dehydrogenase): 106364306, 106368767.
(2) [Protein]-S8-aminomethyldihydrolipoyllysine + Tetrahydrofolate <=> Dihydrolipoylprotein + 5,10-Methylenetetrahydrofolate + Ammonia (R04125, EC 2.1.2.10). Catalysed by glycine cleavage system T protein (aminomethyltransferase): 106362172, 106435836, 106413869, 106415220, 106415143, 106415453.
(3) Dihydrolipoylprotein => Lipoylprotein. Dihydrolipoylprotein + NAD+ <=> Lipoylprotein + NADH + H+ (R03815, EC 1.8.1.4). Catalysed by dihydrolipoyl dehydrogenase: 106358154, 106346399, 106439448, 106452089, 106446625, 106406428, 106418392, 111213442, 111207106.
(4) From the substrate of step 2: Glycine + Tetrahydrofolate => Ammonia + 5,10-Methylenetetrahydrofolate. Glycine + Tetrahydrofolate + NAD+ <=> 5,10-Methylenetetrahydrofolate + Ammonia + CO2 + NADH + H+ (R01221, EC 1.4.1.27). Catalysed by glycine cleavage system P protein (glycine dehydrogenase): 106364306, 106368767; dihydrolipoyl dehydrogenase: 106358154, 106346399, 106439448, 106452089, 106446625, 106406428, 106418392, 111213442, 111207106; glycine cleavage system T protein (aminomethyltransferase): 106362172, 106435836, 106413869, 106415220, 106415143, 106415453; glycine cleavage system H protein: 106361639, 106353719, 106367127, 106366979, 106436238, 106445605, 106437848, 106389715, 106404197, 106418951, 111205065, 106373581.

Betaine degradation, bacteria, betaine => pyruvate (module M00975, partly present):
(1) Betaine => N,N-Dimethylglycine. Reaction R13016. No gene is listed for this step.
(2) N,N-Dimethylglycine => Sarcosine. Reaction R01564 or R01565 or R13028. No gene is listed for this step.
(3) Sarcosine => Glycine. Sarcosine + H2O + Oxygen <=> Glycine + Formaldehyde + Hydrogen peroxide (R00610, EC 1.5.3.1). Catalysed by sarcosine oxidase / L-pipecolate oxidase: 106446652, 106446673.
(4) Glycine <=> L-Serine. 5,10-Methylenetetrahydrofolate + Glycine + H2O <=> Tetrahydrofolate + L-Serine (R00945, EC 2.1.2.1). Catalysed by glycine hydroxymethyltransferase: 106354140, 106352231, 106361388, 106353728, 106353729, 106361137, 106367959, 106436527, 106432002, 106451226, 106378382, 106437674, 106426856, 106425970, 106375356, 106380639, 106380641, 106389757, 106389996, 106401829, 106401847, 106401460, 106399683, 106402348, 106415509, 106418936, 111203232.
(5) L-Serine => Pyruvate. L-Serine <=> Pyruvate + Ammonia (R00220, EC 4.3.1.19). Catalysed by threonine dehydratase: 106349704, 106346190, 106439173, 106427957, 106388975, 106410269.

Further reactions:
  L-Threonine <=> Glycine. L-Threonine <=> Glycine + Acetaldehyde (R00751, EC 4.1.2.48). Catalysed by threonine aldolase: 106417071, 111201694, 106346316, 106345971, 106362297, 106377026, 106383126, 106415092, 106419872, 106383120.
  Aminoacetone => Methylglyoxal. Aminoacetone + H2O + Oxygen <=> Methylglyoxal + Ammonia + Hydrogen peroxide (R02529, EC 1.4.3.21). Catalysed by primary-amine oxidase: 106365391, 106355105, 106370761, 106439680, 106447582, 106428169, 106377306, 106388276, 106391724, 106396908, 106398096, 106396627, 106402089, 106421435.
  Glycine <=> Glyoxylate. Glycine + 2-Oxoglutarate <=> Glyoxylate + L-Glutamate (R00372, EC 2.6.1.4, 2.6.1.44). Catalysed by alanine-glyoxylate transaminase / (R)-3-amino-2-methylpropionate-pyruvate transaminase: 106361359, 106362305, 106352999, 106438152, 106439231, 106449228, 106450358, 106454645, 106403302, 106439151, 106390423, 106410980, 111214132; alanine-glyoxylate transaminase / serine-glyoxylate transaminase / serine-pyruvate transaminase: 106366360, 106439758, 106389407, 106396365, 106410465; glutamate--glyoxylate aminotransferase: 106358129, 106434229, 106440992, 106406022, 106415204, 111207231.
  Glycine <=> L-Allothreonine. L-Allothreonine <=> Glycine + Acetaldehyde (R06171, EC 4.1.2.48). Catalysed by threonine aldolase: 106417071, 111201694, 106346316, 106345971, 106362297, 106377026, 106383126, 106415092, 106419872, 106383120.
  L-Threonine => 2-Oxobutanoate. L-Threonine <=> 2-Oxobutanoate + Ammonia (R00996, EC 4.3.1.19). Catalysed by threonine dehydratase: 106349704, 106346190, 106439173, 106427957, 106388975, 106410269.
  L-Serine <=> Hydroxypyruvate. L-Serine + Pyruvate <=> Hydroxypyruvate + L-Alanine (R00585, EC 2.6.1.51). Catalysed by alanine-glyoxylate transaminase / serine-glyoxylate transaminase / serine-pyruvate transaminase: 106366360, 106439758, 106389407, 106396365, 106410465.
  L-Serine <=> Glycine. L-Serine + Glyoxylate <=> Hydroxypyruvate + Glycine (R00588, EC 2.6.1.45). Catalysed by alanine-glyoxylate transaminase / serine-glyoxylate transaminase / serine-pyruvate transaminase: 106366360, 106439758, 106389407, 106396365, 106410465.
  L-Serine <=> D-Serine (R00589, EC 5.1.1.18). Catalysed by serine racemase: 106396929, 106397082.
  L-Serine => L-Tryptophan. L-Serine + Indoleglycerol phosphate <=> L-Tryptophan + D-Glyceraldehyde 3-phosphate + H2O (R02722, EC 4.2.1.20). Catalysed by tryptophan synthase alpha chain: 106439313, 106426750, 106415880, 106415239; tryptophan synthase beta chain: 106355318, 106362156, 106354950, 106371239, 106356223, 106440909, 106430438, 106390556, 106399829, 106410812; tryptophan synthase beta chain: 106355450, 106445895, 106446349, 106436375, 106376988, 106376499, 106406920, 106407385.
  D-Glycerate <=> Hydroxypyruvate. D-Glycerate + NAD+ <=> Hydroxypyruvate + NADH + H+ (R01388, EC 1.1.1.29, 1.1.1.81). Catalysed by glycerate dehydrogenase: 106353866, 106353869, 106353989, 106353990, 106406114; glyoxylate/hydroxypyruvate reductase: 111216248, 106415908, 106353346, 106383064, 106392215, 106397615, 106397687, 106445573, 106445574, 111213891.
  D-Glycerate <=> Hydroxypyruvate. D-Glycerate + NADP+ <=> Hydroxypyruvate + NADPH + H+ (R01392, EC 1.1.1.79, 1.1.1.81). Catalysed by glyoxylate/hydroxypyruvate reductase: 111216248, 106415908, 106353346, 106383064, 106392215, 106397615, 106397687, 106445573, 106445574, 111213891.
  D-Glycerate => 3-Phospho-D-glycerate. ATP + D-Glycerate <=> ADP + 3-Phospho-D-glycerate (R01514, EC 2.7.1.31). Catalysed by D-glycerate 3-kinase: 106353364, 106354849, 106354852, 106445942, 106376658, 106376661, 106398485, 111211600.
  2-Phospho-D-glycerate <=> 3-Phospho-D-glycerate (R01518, EC 5.4.2.11, 5.4.2.12). Catalysed by 2,3-bisphosphoglycerate-dependent phosphoglycerate mutase: 106354577, 106356407, 106370078, 106422744, 106400108, 106402942; 2,3-bisphosphoglycerate-independent phosphoglycerate mutase: 106362381, 106452851, 106453134, 106401004, 111213187; 2,3-bisphosphoglycerate-dependent phosphoglycerate mutase: 106379996, 106423724, 106444309, 106369988, 106434340.

Modules complete in this genome:
  Serine biosynthesis, glycerate-3P => serine (M00020)
  Threonine biosynthesis, aspartate => homoserine => threonine (M00018)
  Betaine biosynthesis, choline => betaine (M00555)
  Glycine cleavage system (M00621)
